phaeogem Laminaria digitata MALE: 2-oxoglutarate decarboxylation to succinyl-CoA
Organism: Laminaria digitata
3 reactions and 30 genes.

1. 2-ketoglutarate dehydrogenase (2OXOGLUTDECARB-RXN)
   2-oxoglutarate + a [2-oxoglutarate dehydrogenase E2 protein] N6-lipoyl-L-lysine + H+ -> a [2-oxoglutarate dehydrogenase E2 protein] N6-S-succinyldihydrolipoyl-L-lysine + CO2  (cytosol)
   Genes: (L_digitata_M_contig26728_1_1 and L_digitata_M_contig76874_1_1 and L_digitata_M_contig26510_1_2 and L_digitata_M_contig40873_2_1) or (L_digitata_M_contig116561_1_1 and L_digitata_M_contig2794_2_1 and L_digitata_M_contig89145_1_1 and L_digitata_M_contig103766_1_1 and L_digitata_M_contig103284_1_1 and L_digitata_M_contig86838_1_1) or (L_digitata_M_contig31438_1_1) or (L_digitata_M_contig31438_1_1 and L_digitata_M_contig26510_1_2 and L_digitata_M_contig76874_1_1 and L_digitata_M_contig26728_1_1 and L_digitata_M_contig40873_2_1) or (L_digitata_M_contig2794_2_1) or (L_digitata_M_contig26728_1_1) or (L_digitata_M_contig26510_1_2) or (L_digitata_M_contig76874_1_1) or (L_digitata_M_contig28649_1_1) or (L_digitata_M_contig137680_1_1 and L_digitata_M_contig62538_1_1) or (L_digitata_M_contig86139_1_1 and L_digitata_M_contig24107_2_1 and L_digitata_M_contig88071_1_1) or (L_digitata_M_contig117586_1_1 and L_digitata_M_contig92214_1_1 and L_digitata_M_contig55641_1_1 and L_digitata_M_contig127826_1_1 and L_digitata_M_contig16519_1_1) or (L_digitata_M_contig26728_1_1 and L_digitata_M_contig76874_1_1 and L_digitata_M_contig40873_2_1) or (L_digitata_M_contig31438_1_1 and L_digitata_M_contig26510_1_2 and L_digitata_M_contig86139_1_1 and L_digitata_M_contig76874_1_1 and L_digitata_M_contig24107_2_1 and L_digitata_M_contig26728_1_1 and L_digitata_M_contig88071_1_1 and L_digitata_M_contig40873_2_1) or (L_digitata_M_contig24107_2_1) or (L_digitata_M_contig86139_1_1) or (L_digitata_M_contig40873_2_1) or (L_digitata_M_contig114982_2_1)

2. dihydrolipoamide S-succinyltransferase (RXN0-1147)
   CoA + a [2-oxoglutarate dehydrogenase E2 protein] N6-S-succinyldihydrolipoyl-L-lysine -> succinyl-CoA + a [2-oxoglutarate dehydrogenase E2 protein] N6-dihydrolipoyl-L-lysine  (cytosol)
   Genes: (L_digitata_M_contig7850_1_2 and L_digitata_M_contig69867_1_1 and L_digitata_M_contig62538_2_1) or (L_digitata_M_contig27145_3_1)

3. RXN-7716
   a [2-oxoglutarate dehydrogenase E2 protein] N6-dihydrolipoyl-L-lysine + NAD+ -> a [2-oxoglutarate dehydrogenase E2 protein] N6-lipoyl-L-lysine + NADH + H+  (cytosol)
   Genes: (L_digitata_M_contig20_1_2) or (L_digitata_M_contig2794_2_1) or (L_digitata_M_contig93105_1_1) or (L_digitata_M_contig62538_1_1) or (L_digitata_M_contig116561_1_1 and L_digitata_M_contig2794_2_1 and L_digitata_M_contig89145_1_1 and L_digitata_M_contig103766_1_1 and L_digitata_M_contig103284_1_1 and L_digitata_M_contig86838_1_1) or (L_digitata_M_contig137680_1_1 and L_digitata_M_contig62538_1_1) or (L_digitata_M_contig100535_1_1) or (L_digitata_M_contig62538_1_1 and L_digitata_M_contig137680_1_1 and L_digitata_M_contig116561_1_1 and L_digitata_M_contig2794_2_1 and L_digitata_M_contig89145_1_1 and L_digitata_M_contig103766_1_1 and L_digitata_M_contig103284_1_1 and L_digitata_M_contig86838_1_1)

Genes: L_digitata_M_contig26728_1_1, L_digitata_M_contig76874_1_1, L_digitata_M_contig26510_1_2, L_digitata_M_contig40873_2_1, L_digitata_M_contig116561_1_1, L_digitata_M_contig2794_2_1, L_digitata_M_contig89145_1_1, L_digitata_M_contig103766_1_1, L_digitata_M_contig103284_1_1, L_digitata_M_contig86838_1_1, L_digitata_M_contig31438_1_1, L_digitata_M_contig28649_1_1, L_digitata_M_contig137680_1_1, L_digitata_M_contig62538_1_1, L_digitata_M_contig86139_1_1, L_digitata_M_contig24107_2_1, L_digitata_M_contig88071_1_1, L_digitata_M_contig117586_1_1, L_digitata_M_contig92214_1_1, L_digitata_M_contig55641_1_1, L_digitata_M_contig127826_1_1, L_digitata_M_contig16519_1_1, L_digitata_M_contig114982_2_1, L_digitata_M_contig20_1_2, L_digitata_M_contig93105_1_1, L_digitata_M_contig100535_1_1, L_digitata_M_contig7850_1_2, L_digitata_M_contig69867_1_1, L_digitata_M_contig62538_2_1, L_digitata_M_contig27145_3_1